Exchange and demand reactions in Drosophila melanogaster (part 3 of 3)
Subsystem of BMID000000141998_fly (Mouse-GEM), a genome-scale metabolic model of Drosophila melanogaster. It holds 2857 reactions.

Boundary reactions, intracellular, leaves the system: UDP-N-acetyl-alpha-D-muramate; (R)-linalool; voltage-gated sodium channel activity//calcium ion binding:; 1-deoxy-1-imino-D-erythrose 4-phosphate; 3,4-dideoxy-4-amino-D-arabino-heptulosonate 7-phosphate; 2-dehydro-D-gluconate; 1,2,3,5-tetrahydroxybenzene; phloroglucinol; (S)-linalool; psoralen; peptidyl(2-hydroxyglycine); a [protein]-glycine; undecaprenyldiphosphonato-N-acetyl-(N-acetylglucosaminyl)muramoyl-L-alanyl-gamma-D-glutamyl-L-lysyl-D-alanyl-D-alanine; undecaprenyldiphosphonato-N-acetylmuramoyl-L-alanyl-D-gamma-glutamyl-L-lysyl-D-alanyl-D-alanine; N-hydroxy-L-isoleucinate; meso-2,6-diaminopimelic acid dizwitterion; vestitone; 7,2'-dihydroxy-4'-methoxy-isoflavanol; Kdo2-lipid A(6-); heptosyl-Kdo2-lipid A; taurochenodeoxycholate; rRNA containing N2-methylguanine:; 2-hydroxymethylglutarate; N-hydroxy-L-valinate; methyl (2E,6E,10R,11S)-10,11-epoxy-3,7,11-trimethyltrideca-2,6-dienoate; (2E,6E,10R,11S)-10,11-epoxy-3,7,11-trimethyltrideca-2,6-dienoate; N-sulfo-D-glucosamine(1-); 1-(5-phospho-D-ribosyl)-ATP; GDP-4-dehydro-3,6-dideoxymannose; (S)-mandelate; (R)-mandelate; 2-amino-4-oxo-6-(erythro-1',2',3'-trihydroxyprolyl)-7,8-dihydroxypteridine triphosphate; 2-amino-4-oxo-6-(1',2'-dioxoprolyl)-7,8-dihydroxypteridine; N-tetradecanoylglycylpeptide; glycylpeptide; 4Œ±-hydroxymethyl-5Œ±-cholesta-8-en-3Œ≤-ol; 2'-hydroxypseudobaptigenin; (-)-sophorol; procollagen L-lysine; cornusiin E; betanidin quinone; L-ribulose 5-phosphate(2-); mannosyl-diinositol-phosphorylceramide; (2S,6S)-2,6-diaminopimelic acid dizwitterion; cis-dodec-3-enoyl-CoA(4-); 4-(L-gamma-glutamylamino)butanoate; L-methionyl-tRNA(fMet); 3-carboxy-cis,cis-muconate(3-); GDP-6-deoxy-alpha-D-talose; 7-oxosteroid; A 7beta-hydroxysteroid; trans-4-coumarate; methylacrylyl-CoA; GA13; isoalliin; an N-acylated aliphatic-L-amino acid; an aliphatic L-amino acid; 2-dehydro-3-deoxy-L-arabinonate; (+)-alpha-tocopherol; a very-long-chain (3R)-3-hydroxyacyl-CoA; peptidylproline (œâ = 180); peptidylproline (œâ = 0); alpha-maltopentaose; benzyladenine-7-N-glucoside; N-benzyladenine; 7-phospho-2-dehydro-3-deoxy-D-arabino-heptonate; a very-long-chain trans-2,3-dehydroacyl-CoA; UDP-N-acetylmuramoyl-L-alanyl-gamma-D-glutamyl-L-lysyl-D-alanyl-D-alanine(3-); 2,4-dinitrophenyl-S-glutathione; 1-chloro-2,4-dinitrobenzene; 4-guanidinobutanoic acid zwitterion; N(4)-{N-acetyl-beta-D-glucosaminyl-(1->2)-alpha-D-mannosyl-(1->3)-[N-acetyl-beta-D-glucosaminyl-(1->2)-alpha-D-mannosyl-(1->6)]-beta-D-mannosyl-(1->4)-N-acetyl-beta-D-glucosaminyl-(1->4)-[alpha-L-fucosyl-(1->6)]-N-acetyl-beta-D-glucosaminyl}-L-asparagine; 4,4-dimethyl-5alpha-cholest-7-en-3beta-ol; 4beta-(hydroxymethyl)-4alpha-methyl-5alpha-cholest-7-en-3beta-ol; 4-guanidiniumylbutanamide(1+); (2R)-3-(3,4-dihydroxyphenyl)lactate; teasterone; all-trans-undecaprenyl diphosphate(3-); (3S)-citramalyl-CoA(5-); mesaconyl-C4-CoA; 1,6-bis-O-galloyl-beta-D-glucose; 4Œ±-hydroxymethyl-4Œ≤-methyl-5Œ±-cholesta-8,24-dien-3Œ≤-ol; 24-hydroxy-beta-amyrin; (Z)-indol-3-ylacetaldoxime; N-acetyl-Œ≤-D-glucosaminyl-1,6-Œ≤-D-galactosyl-1,4-N-acetyl-D-glucosaminyl-[glycoprotein]; stearate; [dermatan]-Œ±-L-iduronate; [dermatan]-N-acetyl-D-galactosamine; propanethiol S-oxide; N-acetyl-Œ≤-D-glucosaminyl-1,4-(N-acetyl-D-glucosaminyl-1,2)-Œ±-D-mannosyl-1,3-(Œ≤-N-acetyl-D-glucosaminyl-1,2-Œ±-D-mannosyl-1,6)-Œ≤-D-mannosyl-R; (N-acetyl-Œ≤-D-glucosaminyl-1,2)-Œ±-D-mannosyl-1,3-(Œ≤-N-acetyl-D-glucosaminyl-1,2-Œ±-D-mannosyl-1,6)-Œ≤-D-mannosyl-R; 2-methylideneglutarate(2-); (S)-4-amino-5-oxopentanoic acid zwitterion; 3-amino-3-deoxy-D-fructose 6-phosphate; a homogalacturonan; methylesterified 1,4-Œ±-D-galacturonosyl; parathion-methyl; dimethylthiophosphate; rRNA containing N6-methyladenine:; 2-Amino-4-hydroxy-6-hydroxymethyl-7,8-dihydropteridine diphosphate; GDP-D-perosamine; 5alpha-cholest-8-en-3beta-ol; dihydrozeatin-O-glucoside; 7,8-dihydroneopterin 3'-phosphate(2-); [glycoprotein]; a palmitoylglycoprotein; 2-C-methyl-D-erythritol 2,4-cyclic diphosphate(2-); alpha-lactose; 6-O-galloylglucose; 3-decaprenyl-4-hydroxy-5-methoxybenzoate; 3-decaprenyl-4,5-dihydroxybenzoate; 4-(2'-carboxyphenyl)-4-oxobutyryl-CoA; a protein-L-tyrosine phosphate; a [protein]-L-tyrosine; GA14-aldehyde; L-pipecolate; (2S)-2-isopropylmalate(2-); 2-isopropylmaleate(2-); N-acetyl-Œ≤-D-glucosaminyl-1,3-Œ≤-D-galactosyl-1,4-N-acetyl-D-glucosaminyl-[glycoprotein]; cinnamoyltyramine; elemental sulfur; a protein 6-N-(octanoyl)lysine:; S0: H2S; a protein 6-N-(lipoyl)lysine:; geraniol; alpha-L-fucoside; L-fucose; 2-decaprenyl-6-methoxyphenol; 2-methylbutan-1-ol; protein N6-methyl-L-lysine; Plant-Ceramides-IV; 6-(alpha-D-glucosaminyl)-1-phosphatidyl-1D-myo-inositol; 6-(alpha-D-glucosaminyl)-1D-myo-inositol 1,2-cyclic phosphate zwitterion; 5-dehydro-4-deoxy-D-glucarate(2-); 4-O-phosphonato-D-erythronate(3-); tRNA containing 5-methylaminomethyl-2-thiouridylate; D-galactarate; (25R)-3alpha,7alpha,12alpha-trihydroxy-5beta-cholestan-26-oate; taurocholate; caffeoyl-4'-hydroxyphenyllactate; gamma-L-glutamylputrescinium(1+); 3,4-dihydroxybenzoate; ADP-D-glucose; aldehydo-D-xylose; (+)-abscisate; abscisic aldehyde; 1D-myo-inositol 1,2,4,5,6-pentakisphosphate(10-); loganate; 7-deoxyloganate; H2.
Boundary reactions, intracellular, leaves the system: 2-decaprenyl-6-methoxy-3-methylhydroquinone; 2-decaprenyl-6-methoxyhydroquinone; 3-pyridylacetate; N-formylkynurenine; ferulate; heptanal; heptanoate; 4-imidazolone; gibberellin A3(1-); GA7; 3-mercaptopropionate; 3-O-trigalloyl-1,2,4,6-tetra-O-Œ≤-D-galloylglucose; N-hydroxyl-tryptamine; N-methylhydantoin; cephamycin C; (+)-dihydrokaempferol; (S)-naringenin; (R)-2-benzylsuccinyl-CoA(5-); Cyclic-Phosphate-Terminated-RNAs; 3-Prime-Phosphate-Terminated-RNAs; (-)-endo-alpha-bergamotene; benzyladenine-9-N-glucoside; keto-D-fructose; a protein-Nœâ-(ADP-D-ribosyl)-L-arginine; a UDP-N-acetylmuramoyl-pentapeptide:; N-acetyl-D-galactosamine 6-phosphate; D-galactosamine 6-phosphate; arachidate; an [eIF5A-precursor]-deoxyhypusine; an eIF5A-hypusine; 4-oxo-4-(3-pyridyl)-N-methylbutanamide; N-(5-phosphonato-beta-D-ribosyl)anthranilate; magnesium-protoporphyrin IX 13-monomethyl ester; Mg-protoporphyrin; N-substituted aminoacyl-tRNA; an N-substituted amino acid; 2-hydroxyferulate: C10H9O5; (3S,5R)-carbapenam; heparin glucosamine; [heparan sulfate]-Œ±-N-acetyl-D-glucosamine-6-O-sulfate; ubiquinol-9; 3-demethylubiquinol-9; 3-oxo monocarboxylic acid; 6-phospho-2-dehydro-D-gluconate(3-); (+)-endo-beta-bergamotene; (E)-2-benzylidenesuccinyl-CoA(5-); O-ureidohomoserine; divinyl protochlorophyllide a; monovinyl protochlorophyllide a; (3S,5S)-3,5-diammoniohexanoate; 3-deoxy-D-manno-octulosonate; 8-phosphonato-3-deoxy-D-manno-oct-2-ulosonate(3-); (3S)-citryl-CoA(6-); acetylene; 2-methylbutyrate; a protein with correct disulfide bonds; a protein with incorrect disulfide bonds; a folylpolyglutamate(n):; D-tagaturonate; 4-aminoimidazole; [heparan-sulfate]-2-O-sulfo-Œ±-L-iduronate; [heparan-sulfate]-Œ±-L-iduronate; 2-methyl-3-oxopropanoate; 3-hydroxy-N(6),N(6),N(6)-trimethyl-L-lysine zwitterion; N(6),N(6),N(6)-trimethyl-L-lysine; dimethylarsinate; dimethylarsinous acid; Œ±-N-acetyl-D-glucosaminyl-(1->4)-Œ≤-D-glucuronosyl-(1->3)-Œ≤-D-galactosyl-(1->3)-Œ≤-D-galactosyl-(1->4)-Œ≤-D-xylosyl-[core protein]; Œ≤-D-glucuronosyl-(1->3)-Œ≤-D-galactosyl-(1->3)-Œ≤-D-galactosyl-(1->4)-Œ≤-D-xylosyl-[core protein]; 3-methylthiopropanal; 3-methylthiopropanol; 2-amino-3-hydroxybutanoic acid; N-desulfoheparin; heparin; adenosine-3',5'-bisphosphate: C10H15N5O10P2; alpha-N-acetylneuraminyl-(2->6)-beta-D-galactosyl-(1->4)-N-acetyl-beta-D-glucosamine; N-acetyllactosamine; tRNA containing N2-methylguanine:; 4-hydroxy-2-oxoglutarate(2-); 18-oxo-oleate; thiamine(1+); zymosterone; 4-aminophenol; alpha-D-glucose 1,6-bisphosphate(4-); messenger RNA; Desmethylxanthohumol; calciol; a cis-3-enoyl-CoA; 4-amino-5-hydroxymethyl-2-methylpyrimidine; hypoglycin A; Xanthohumol; [chondroitin]-4-O-sulfo-N-acetylgalactosamine; (22Œ±)-hydroxy-campesterol; 6-deoxocathasterone; 4-prenylphlorisobutyrophenone; a limit dextrin with short branches; UDP-N-acetyl-alpha-D-mannosamine; 1,4-dihydroxy-2-naphthoyl-CoA(4-); medicarpin; galactopinitol B; D-pinitol; N-acetyl-Œ≤-D-glucosaminyl-1,2-Œ±-D-mannosyl-1,3-(N-acetyl-Œ≤-D-glucosaminyl-1,2-Œ±-D-mannosyl-1,6)-(N-acetyl-Œ≤-D-glucosaminyl-1,4)-Œ≤-D-mannosyl-1,4-N-acetyl-Œ≤-D-glucosaminyl-R; N-acetyl-Œ≤-D-glucosaminyl-1,2-Œ±-D-mannosyl-1,3-(N-acetyl-Œ≤-D-glucosaminyl-1,2-Œ±-D-mannosyl-1,6)-Œ≤-D-mannosyl-1,4-N-acetyl-Œ≤-D-glucosaminyl-R; p-coumaroylserotonin; (2R)-2-methylacyl-CoA; (2S)-2-methylacyl-CoA; isowighteone; 5,10-methenyl-tetrahydropteroyl-[Œ≥-Glu](n); dodecan-1-ol; arachidoyl dodecanoate; N,N-dimethylaniline N-oxide; N,N-dimethylaniline; tRNA containing N6-methyladenine; dimethyl sulfide; trimethylsulfonium; a UDP-N-acetylmuramoyl-tripeptide:; Mg(2+); (R)-citramalyl-CoA; a ADP-D-ribosyl acceptor; 2-hydroxy-2-methylbutyronitrile: C5H9NO; butan-2-one; 4Œ±-carboxy-4Œ≤-methyl-5Œ±-cholesta-8-en-3Œ≤-ol; cyclohexa-1,5-diene-1-carbonyl-CoA(4-); isovaleryl-CoA; Ubiquinone-8; ubiquinol-8; 2-furaldehyde phosphate; hexane-6-keto-1,3,4,6-tetracarboxylate; canavaninosuccinate; harmine; GDP-L-colitose; 2'-deoxyribonucleoside triphosphate; 3-demethylubiquinol-8; a DNA 5-methylcytosine; dihydrozeatin-9-N-glucoside-O-glucoside; feruloylserotonin; N-feruloyltyramine; a 5'-(N7-methylguanosine 5'-triphospho)-mRNA; 5'-guanylated mRNA; D-erythro-1-(imidazol-4-yl)glycerol 3-phosphate(2-); dopamine 3-O-sulfate; campest-4-en-3beta-ol; campesterol; cotinine N-oxide; tiglyl-CoA: C26H42N7O17P3S; 3-hydroxy-5- oxohexanoyl-CoA; p-coumaroyltyramine; a 1,3-Œ≤-D-glucan; (R)-methylmalonyl-CoA; 3beta-hydroxy-4beta-methyl-5alpha-cholest-7-ene-4alpha-carbaldehyde.
Boundary reactions, intracellular, leaves the system: N(4)-(beta-N-acetyl-D-glucosaminyl)-L-asparagine zwitterion; N-acetyl-beta-D-glucosaminylamine; ethylsulfenate; 3beta-hydroxy-4beta-methyl-5alpha-cholest-7-ene-4alpha-carboxylate; soyasapogenol B 3-O-beta-glucuronate; 3-trans,5-cis-tetradecadienoate; ammonioacetaldehyde; 2-methoxy-6-all-trans-polyprenyl-1,4-benzoquinol; 1,4-Œ≤-D-galactosyl-(Œ±-1,3-L-fucosyl)-N-acetyl-D-glucosaminyl-[glycoprotein]; Luteone; 5-O-(1-carboxylatovinyl)-3-phosphonatoshikimate; methyl-CoM(1-); coenzyme B(3-); CoM-S-S-CoB(4-); methane; coenzyme M; oleanolate; propanoyl phosphate; geranate; geranial; rRNA; 2'-O-methyladenosine-containing rRNA; Œ≤-D-galactosyl-1,3-N-acetyl-D-galactosaminyl-[glycoprotein]; N-acetyl-D-galactosaminoglycan; cyclohexane-1-carboxyl-CoA; cyclohexanecarboxylate; 3-decaprenyl-4-hydroxybenzoate; gibberellin A1(1-); 2-methoxy-6-(all-trans-nonaprenyl)phenol; 2-methylamine-furan phosphate; (S)-octanoylcarnitine; methanethiol; octadecenedioate; UDP-N-acetylmuramoyl-L-alaninate(3-); dipeptide; kinetin-9-N-glucoside; N,N-dimethyl-Œ≤-alanine; Plant-Ceramide-Phosphate; Plant-Ceramides-II; an L-cysteine desulfurase; an [L-cysteine desulfurase]-S-sulfanyl-L-cysteine; diamine; zymosterol; 2-acetyllactate; 2,3-dihydroxy-3-methylbutanoate; 1-alkyl-glycerone 3-phosphate; 2'-deoxynucleoside 5'-phosphate (0); deoxyribonucleoside; penicillin K; O-succinyl-L-homoserinate(1-); gamma-glutamyl-gamma-aminobutyraldehyde; an inositolphosphorylceramide; R'C(R)SH; R'C(R)S-S(R)CR'; L-Dopachrome; 5,6-dihydroxyindole-2-carboxylate; 4,4-dimethyl-14Œ±-hydroxymethyl-5Œ±-cholesta-8-en-3Œ≤-ol; Licoisoflavone A; 3-indoleacetaldoxime; 5-hydroxy-coniferaldehyde; a nitrile; phlorisobutyrophenone; an L-lysine or meso-2,6-diaminoheptanedioate:; a tRNA precursor with a 5' extension and a short 3' extension; a tRNA precursor with a short 3' extension; isocyanic acid; a protein L-Œ≤-isoaspartate Œ±-methyl ester; a [protein]-L-Œ≤-isoaspartate; 4-(methylamino)-1-(3-pyridyl)-1-butanone: C10H15N2O; 4-oxo-4-(3-pyridyl)-butanoate: C9H8NO3; a tRNA pseudouridine38-40; a tRNA uridine38-40; a DNA containing a apyrimidinic site; a damaged DNA pyrimidine; a glycol; an epoxide; a 6-(N-acetyl-D-glucosaminyl)-1-phosphatidyl-1D-myo-inositol; a tRNA 2-thiouridine34; a [TusE sulfur carrier protein]-L-cysteine; a tRNA uridine34; a [TusE sulfur carrier protein]-S-sulfanylcysteine; 2,4-dihydroxycinnamate: C9H7O4; RNase II degradation substrate mRNA; Wighteone; beta-alanine betaine; trans-zeatin-9-N-glucoside; polypeptide; dihydrozeatin-7-N-glucose; chlorophyllide a; L-rhamnulose 1-phosphate(2-); a short glucan; L-sorbopyranose; L-iditol; N-acetyl-D-galactosaminyl-polypeptide; peptidoglycan; (S)-2,3-dihydrodipicolinate; (3R)-3-(6-hydroxy-2H-1,3-benzodioxol-5-yl)-3,4-dihydro-2H-1-benzopyran-4,7-diol; a lipid linoleoyl group; a lipid oleoyl-group; GA17; peptide-3-hydroxy-L-aspartate; a [protein]-L-aspartate; a 3'-terminal unsaturated sugar; a 5'-phosphopolynucleotide; a DNA containing abasic site; 5,6-dimethylbenzimidazole; unknown; 1D-4-O-methyl-myo-inositol; acetoin; GDP-guluronate; a pyrimidodiazepine; S-(2-hydroxyacyl)glutathione; 2-hydroxy carboxylate; D-lyxose; D-galacturonate; L-galactono-1,4-lactone; DNA-6-Methyl-Amino-Purines; DNA-Adenines; hypoglycin B; heat; a protein L-tyrosine-O-sulfate; a protein-Œ≥-glutamate; an oleoyl-[acp]; a [glycine-cleavage complex H protein] N6-lipoyl-L-lysine; a [glycine-cleavage complex H protein] N6-dihydrolipoyl-L-lysine; a malonyl-[acp]; a 3-oxoacyl-[acp]; acyl-[acyl-carrier protein]; a trans hex-2-enoyl-[acp]; a hexanoyl-[acp]; an [apo BCAA dehydrogenase E2 protein] N6-lipoyl-L-lysine; a [apo BCAA dehydrogenase E2 protein] N6-S-[3-methylbutanoyl]dihydrolipoyl-L-lysine; an acetoacetyl-[acp]; reduced putidaredoxin; (1R,4R)-camphor; oxidized putidaredoxin; a butyryl-[acp]; a 3-oxo-hexanoyl-[acp]; (KDO)2-(lauroyl)-lipid IVA; a (5-L-glutamyl)-L-peptide; an O-phospho-tau protein; a tau protein; a [2-oxoglutarate dehydrogenase E2 protein] N6-dihydrolipoyl-L-lysine; a [2-oxoglutarate dehydrogenase E2 protein] N6-S-succinyldihydrolipoyl-L-lysine; an [apo BCAA dehydrogenase E2 protein] N6-dihydrolipoyl-L-lysine; an [apo BCAA dehydrogenase E2 protein] N6-S-[2-methylpropanoyl]dihydrolipoyl-L-lysine; a phosphoprotein; a [glycine-cleavage complex H protein] N6-aminomethyldihydrolipoyl-L-lysine; Œ±-tubulin; detyrosinated Œ±-tubulin.
Boundary reactions, intracellular, leaves the system: a [protein]-L-arginine; an (R)-3-hydroxyhexanoyl-[acp]; a reduced rubredoxin; an oxidized rubredoxin; Methylcobalamin; a [methionine synthase]-cob(I)alamin:; [methionine synthase]-cob(I)alamin:; an oxidized flavodoxin; a reduced flavodoxin; 3-(2,4-bis[N-acetyl-Œ≤-D-glucosaminyl]-Œ±-D-mannosyl)-Œ≤-D-mannosyl-R; 6-(2-[N-acetyl-Œ≤-D-glucosaminyl]-Œ±-D-mannosyl)-Œ≤-D-mannosyl-R; 6-(Œ±-D-mannosyl)-Œ≤-D-mannosyl-R; a decanoyl-[acp]; a 3-oxo-dodecanoyl-[acp]; phosphorylated mitogen-activated protein kinase kinase; mitogen-activated protein kinase kinase; a [pyruvate dehydrogenase E2 protein] N6-S-acetyldihydrolipoyl-L-lysine; a [pyruvate dehydrogenase E2 protein] N6-dihydrolipoyl-L-lysine; a reduced c-type cytochrome; a 3-oxo-decanoyl-[acp]; an octanoyl-[acp]; an oxidized NrdH glutaredoxin-like protein; a reduced NrdH glutaredoxin-like protein; a DNA containing 6-O-methylguanine; DNA (without 6-O-methylguanine); a protein-S-methyl-L-cysteine; a [protein]-L-glutamine; a protein-N5-alkylglutamine; a crotonyl-[acp]; a (3R)-3-hydroxyacyl-[acyl-carrier protein]; a trans dodec-2-enoyl-[acp]; a (R)-3-hydroxydodecanoyl-[acp]; a trans-octadec-2-enoyl-[acp]; a (R)-3-hydroxystearoyl-[acp]; a trans oct-2-enoyl-[acp]; an (R)-3-hydroxydecanoyl-[acp]; [a DNA-directed RNA-polymerase]; phospho-[DNA-directed RNA-polymerase]; a 3-oxo-myristoyl-[acp]; a trans tetradec-2-enoyl-[acp]; a myristoyl-[acp]; a 3-oxo-cis-Œî5-dodecenoyl-[acp]; a 3R-hydroxy cis Œî5-dodecenoyl-[acp]; a trans hexadecenoyl-[acp]; a palmitoyl-[acp]; a trans-2-enoyl-[acyl-carrier protein]; a 2,3,4-saturated fatty acyl-[acp]; a stearoyl-[acp]; Goodpasture antigen-binding phosphoprotein; Goodpasture antigen-binding protein; a 5-oxoprolyl-peptide; a 3-oxo-stearoyl-[acp]; a [Co(I) corrinoid Fe-S protein]; a [methyl-Co(III) corrinoid Fe-S protein]; CMP-N-glycoloylneuraminate; a (R)-3-hydroxyoctanoyl-[acp]; an (3R)-3-hydroxymyristoyl-[acp]; a [lipoyl-carrier protein] N6-octanoyl-L-lysine; phosphorylated elongation-factor 2; elongation-factor 2; a basic amino acid; a phosphorylase b; a phosphorylase a; a 3-oxo-octanoyl-[acp]; a biotinylated [BCCP monomer]; a [biotin-carboxyl-carrier protein monomer]; a (R)-3-hydroxybutanoyl-[acp]; L-methionine sulfoxide: C5H11NO3S; a thioredoxin:; a [pyruvate dehydrogenase E2 protein] N6-lipoyl-L-lysine; a malonate decarboxylase (malonyl form); a malonate decarboxylase (acetyl form); a biotinylated [BCCP dimer]; a carboxylated-biotinylated [BCCP dimer]; a non-lipoylated protein-lipoyl domain:; a lipoylated protein lipoyl-domain:; an oxidized plastocyanin; a reduced plastocyanin; a ubiquitin; a protein-N-ubiquityl-lysine; an oxidized ferroprotein (Fe III); a reduced ferroprotein (Fe II); dinitrogen; a 3-oxo-palmitoyl-[acp]; a ubiquitin C-terminal thioester; an amino acid within a protein; Œ≤-D-galactosyl-(1->3)-Œ≤-D-galactosyl-(1->4)-Œ≤-D-xylosyl-[core protein]; an O-D-mannosyl-protein; [propionyl-CoA:carbon-dioxide ligase (ADP-forming)]; apo-[propionyl-CoA:carbon-dioxide ligase (ADP-forming)]; [lipoamide acyltransferase] N6-S-[2-methylbutanoyl]dihydrolipoyl-L-lysine; a trans-Œî3-cis-Œî5-dodecenoyl-[acp]; a glucosyl-glycogenin; a glycogenin; a phosphorylated pyruvate dehydrogenase; a pyruvate dehydrogenase; 4-(N-acetyl-Œ≤-D-glucosaminyl)-Œ≤-D-mannosyl-[glycoprotein]; Œ≤-D-mannosyl-[glycoprotein]; an IŒ∫B protein; a phosphorylated IŒ∫B protein; a palmitoylated protein; an L-glutaminyl-peptide; N-acetylmuramate; (1,4-Œ±-D-glucosyl)n-glucosyl glucogenin; N(alpha)-acetylpeptide; an (R)-3-hydroxypalmitoyl-[acp]; an apo c-type cytochrome; [histone]; an acetylated histone; a deacetylated histone; octane; a [2-oxoglutarate dehydrogenase E2 protein] N6-lipoyl-L-lysine; a [methionine synthase]-cob(II)alamin; Œ±-D-glucosyl-protein; 3'-phospho-L-histidine; a [protein]-L-histidine; (KDO)2-(palmitoleoyl-myristoyl)-lipid A; (KDO)2-(palmitoleoyl)-lipid IVA; a G-protein-coupled-receptor; a phosphorylated G-protein-coupled-receptor; a palmitoleoyl-[acp]; 15,16-dihydrobiliverdin; a [lipoyl-carrier protein] N6-dihydrolipoyl-L-lysine; a glycoprotein with the oligosaccharide chain attached by N-glycosyl linkage to protein L-asparagine; dolichyl diphosphate; a [protein]-L-asparagine; a protein-L-methionine-(S)-S-oxide; (3Z)-phycoerythrobilin; (3Z)-phycocyanobilin; a cis-Œî5-dodecenoyl-[acp]; ferrocytochrome b-561; ferricytochrome b-561; an [eIF5A-precursor]-lysine; an oxidized hemoprotein; a reduced hemoprotein; an electron-transfer-related quinol; an electron-transfer-related quinone; tRNA containing 5,6-dihydrouridine; Na(+); K(+); Ca(2+).